Organism: Rattus norvegicus (translated from human by orthology)
Evidence: text mining, prediction, high-throughput screens or automatic expansion of pathway diagrams; not curated as such by hand

Text-mined or predicted regulation:
Transcription factors without a cited paper, each regulates transcription of [this gene product]: A0A0G2K7Q3, Esrra, Zkscan1 [HOCOMOCO, ReMap, DoRothEA confidence C]; A0A8I5ZMQ8 [ENCODE-proximal, PAZAR, DoRothEA confidence D]; A6IYS9, A6K4S7, A6KC47, A6KCI3, Arid3a, Creb1, Cux1, Maf, Maz, Mbd3, Mnt, Nfya, Nfyb, Usf2, Zc3h8, Znf143 [ReMap, DoRothEA confidence D]; Egr1, Esr1, Ets1, Fos, Foxa1, Gata2, Gata3, Hnf4a, Mitf, Tal1, Tfap2c [PAZAR, DoRothEA confidence D]; Myc, Rad21 [ENCODE-proximal]; Nrf1 [ENCODE-proximal, ReMap, DoRothEA confidence D]

Target: A0A8I6A3Q1
Identifier: A0A8I6A3Q1